Organism: Paracoccus yeei. Proteins placed by automatic annotation (unreviewed entries).

Sub-pathway: betaine aldehyde from choline (cytochrome c reductase route)
Step 1 of 1: choline dehydrogenase (EC 1.1.99.1). Genes: betA (A6J80_06380, A0A1V0GX48)
  choline + A = betaine aldehyde + AH2 [RHEA:17433]

Not placed at a step:
Other members. Genes: betI (A6J80_06390, A0A1V0GQC9)

Pathway: betaine biosynthesis via choline pathway (amine and polyamine biosynthesis) in Paracoccus yeei.
